Pathway: Phenylalanine metabolism - Microbacterium terricola
KEGG pathway mtec00360
Organism: Microbacterium terricola (Prokaryotes > Bacteria > Actinomycetota > Microbacterium)
Derived from the reference map by orthology, which does not show that the pathway is active here.
Only part of this genome's gene assignments is listed here.
Class: Metabolism > Amino acid metabolism

Reactions:
5-Carboxy-2-pentenoyl-CoA => (3S)-3-Hydroxyadipyl-CoA. 5-Carboxy-2-pentenoyl-CoA + H2O <=> (3S)-3-Hydroxyadipyl-CoA (R06942, EC 4.2.1.17). Catalysed by enoyl-CoA hydratase: OAU46_00770.
Phenylpyruvate <=> L-Phenylalanine. L-Phenylalanine + 2-Oxoglutarate <=> Phenylpyruvate + L-Glutamate (R00694, EC 2.6.1.1, 2.6.1.9). Catalysed by aspartate aminotransferase: OAU46_03510; histidinol-phosphate aminotransferase: OAU46_09925, hisC (OAU46_14885).
Phenylacetaldehyde <=> Phenylacetic acid. Phenylacetaldehyde + NAD+ + H2O <=> Phenylacetic acid + NADH + H+ (R02536, EC 1.2.1.39). Catalysed by phenylacetaldehyde dehydrogenase: OAU46_11775.
2-Phenylacetamide => Phenylacetic acid. 2-Phenylacetamide + H2O <=> Phenylacetic acid + Ammonia (R02540, EC 3.5.1.4). Catalysed by amidase: OAU46_01895.
L-Phenylalanine => 2-Phenylacetamide. L-Phenylalanine + Oxygen <=> 2-Phenylacetamide + CO2 (R00698, EC 1.11.1.21). Catalysed by catalase-peroxidase: katG (OAU46_10985).
